Selenocysteinyl-tRNA(Sec) biosynthesis in Gellertiella hungarica

Class: Aminoacyl-tRNA biosynthesis. Proteins placed by automatic annotation (unreviewed entries).

Sub-pathway: L-seryl-tRNA(Sec) from L-serine and tRNA(Sec)
Step 1 of 1: serine--tRNA ligase (EC 6.1.1.11). Genes: serS (GGR23_002167, A0A7W6J559)
  tRNA(Sec) + L-serine + ATP = L-seryl-tRNA(Sec) + AMP + diphosphate + H(+) [RHEA:42580]
  tRNA(Ser) + L-serine + ATP = L-seryl-tRNA(Ser) + AMP + diphosphate + H(+) [RHEA:12292]
